Valine, leucine and isoleucine biosynthesis - Thioclava nitratireducens
KEGG pathway thw00290
Organism: Thioclava nitratireducens (Prokaryotes > Bacteria > Alphaproteobacteria > Thioclava)
Projected from a reference pathway through KEGG orthologs, so not all of it need apply to this organism.
Class: Metabolism > Amino acid metabolism

Valine/isoleucine biosynthesis, pyruvate => valine / 2-oxobutanoate => isoleucine (module M00019, complete in this genome)
(1) Pyruvate => (S)-2-Acetolactate. (S)-2-Acetolactate + CO2 <=> 2 Pyruvate (R00226, EC 2.2.1.6). Catalysed by acetolactate synthase I/II/III large subunit: BMG03_09245, BMG03_14180; acetolactate synthase I/III small subunit: BMG03_14185.
(2) (S)-2-Acetolactate <=> 3-Hydroxy-3-methyl-2-oxobutanoic acid (R05071, EC 1.1.1.86). Catalysed by ketol-acid reductoisomerase: BMG03_15050.
(3) 3-Hydroxy-3-methyl-2-oxobutanoic acid <=> (R)-2,3-Dihydroxy-3-methylbutanoate. (R)-2,3-Dihydroxy-3-methylbutanoate + NADP+ <=> 3-Hydroxy-3-methyl-2-oxobutanoic acid + NADPH + H+ (R04440, EC 1.1.1.86). Catalysed by ketol-acid reductoisomerase: BMG03_15050.
Alternative to steps 2-3: (S)-2-Acetolactate => (R)-2,3-Dihydroxy-3-methylbutanoate. (R)-2,3-Dihydroxy-3-methylbutanoate + NADP+ <=> (S)-2-Acetolactate + NADPH + H+ (R04439, EC 1.1.1.86). Catalysed by ketol-acid reductoisomerase: BMG03_15050.
(4) (R)-2,3-Dihydroxy-3-methylbutanoate => 3-Methyl-2-oxobutanoic acid. (R)-2,3-Dihydroxy-3-methylbutanoate <=> 3-Methyl-2-oxobutanoic acid + H2O (R04441, EC 4.2.1.9). Catalysed by dihydroxy-acid dehydratase: BMG03_06265.
(5) 3-Methyl-2-oxobutanoic acid => L-Valine. L-Valine + 2-Oxoglutarate <=> 3-Methyl-2-oxobutanoic acid + L-Glutamate (R01214, EC 2.6.1.42). Catalysed by branched-chain amino acid aminotransferase: BMG03_14560, BMG03_18195.
(6) New starting compound: 2-Oxobutanoate => (S)-2-Aceto-2-hydroxybutanoate. Pyruvate + 2-Oxobutanoate <=> (S)-2-Aceto-2-hydroxybutanoate + CO2 (R08648, EC 2.2.1.6). Catalysed by acetolactate synthase I/II/III large subunit: BMG03_09245, BMG03_14180; acetolactate synthase I/III small subunit: BMG03_14185.
(7) (S)-2-Aceto-2-hydroxybutanoate <=> (R)-3-Hydroxy-3-methyl-2-oxopentanoate (R05069, EC 1.1.1.86). Catalysed by ketol-acid reductoisomerase: BMG03_15050.
(8) (R)-3-Hydroxy-3-methyl-2-oxopentanoate <=> (R)-2,3-Dihydroxy-3-methylpentanoate. (R)-2,3-Dihydroxy-3-methylpentanoate + NADP+ <=> (R)-3-Hydroxy-3-methyl-2-oxopentanoate + NADPH + H+ (R05068, EC 1.1.1.86). Catalysed by ketol-acid reductoisomerase: BMG03_15050.
(9) (R)-2,3-Dihydroxy-3-methylpentanoate => (S)-3-Methyl-2-oxopentanoic acid. (R)-2,3-Dihydroxy-3-methylpentanoate <=> (S)-3-Methyl-2-oxopentanoic acid + H2O (R05070, EC 4.2.1.9). Catalysed by dihydroxy-acid dehydratase: BMG03_06265.
(10) (S)-3-Methyl-2-oxopentanoic acid => L-Isoleucine. L-Isoleucine + 2-Oxoglutarate <=> (S)-3-Methyl-2-oxopentanoic acid + L-Glutamate (R02199, EC 2.6.1.42). Catalysed by branched-chain amino acid aminotransferase: BMG03_14560, BMG03_18195.

Leucine biosynthesis, 2-oxoisovalerate => 2-oxoisocaproate (module M00432, complete in this genome)
(1) 3-Methyl-2-oxobutanoic acid + Acetyl-CoA => alpha-Isopropylmalate. alpha-Isopropylmalate + CoA <=> Acetyl-CoA + 3-Methyl-2-oxobutanoic acid + H2O (R01213, EC 2.3.3.13). Catalysed by 2-isopropylmalate synthase: BMG03_10400, BMG03_15870.
(2) alpha-Isopropylmalate <=> (2R,3S)-3-Isopropylmalate. alpha-Isopropylmalate <=> 2-Isopropylmaleate + H2O (R03968, EC 4.2.1.33). Catalysed by 3-isopropylmalate/(R)-2-methylmalate dehydratase large subunit: BMG03_01870; 3-isopropylmalate/(R)-2-methylmalate dehydratase small subunit: BMG03_01865. Then: (2R,3S)-3-Isopropylmalate <=> 2-Isopropylmaleate + H2O (R04001, EC 4.2.1.33). Catalysed by 3-isopropylmalate/(R)-2-methylmalate dehydratase large subunit: BMG03_01870; 3-isopropylmalate/(R)-2-methylmalate dehydratase small subunit: BMG03_01865.
(3) (2R,3S)-3-Isopropylmalate => 4-Methyl-2-oxopentanoate. (2R,3S)-3-Isopropylmalate + NAD+ <=> (2S)-2-Isopropyl-3-oxosuccinate + NADH + H+ (R04426, EC 1.1.1.85). Catalysed by 3-isopropylmalate dehydrogenase: BMG03_01840. Then: 4-Methyl-2-oxopentanoate + CO2 <=> (2S)-2-Isopropyl-3-oxosuccinate (R01652). Non-enzymatic.

Isoleucine biosynthesis, pyruvate => 2-oxobutanoate (module M00535, partly present)
(1) Pyruvate => (R)-2-Methylmalate. Reaction R07399. No gene is listed for this step.
(2) (R)-2-Methylmalate => 2-Methylmaleate. (R)-2-Methylmalate <=> 2-Methylmaleate + H2O (R03896, EC 4.2.1.35). Catalysed by 3-isopropylmalate/(R)-2-methylmalate dehydratase large subunit: BMG03_01870; 3-isopropylmalate/(R)-2-methylmalate dehydratase small subunit: BMG03_01865.
(3) 2-Methylmaleate => D-erythro-3-Methylmalate. 2-Methylmaleate + H2O <=> D-erythro-3-Methylmalate (R03898, EC 4.2.1.35). Catalysed by 3-isopropylmalate/(R)-2-methylmalate dehydratase large subunit: BMG03_01870; 3-isopropylmalate/(R)-2-methylmalate dehydratase small subunit: BMG03_01865.
(4) D-erythro-3-Methylmalate => 2-Oxobutanoate. 2-Oxobutanoate + CO2 + NADH + H+ <=> D-erythro-3-Methylmalate + NAD+ (R00994, EC 1.1.1.85). Catalysed by 3-isopropylmalate dehydrogenase: BMG03_01840.

Further reactions
L-Threonine => 2-Oxobutanoate. L-Threonine <=> 2-Oxobutanoate + Ammonia (R00996, EC 4.3.1.19). Catalysed by threonine dehydratase: BMG03_01425.
L-Leucine <=> 4-Methyl-2-oxopentanoate. L-Leucine + 2-Oxoglutarate <=> 4-Methyl-2-oxopentanoate + L-Glutamate (R01090, EC 2.6.1.42). Catalysed by branched-chain amino acid aminotransferase: BMG03_14560, BMG03_18195.

Modules complete in this genome
Valine/isoleucine biosynthesis, pyruvate => valine / 2-oxobutanoate => isoleucine (M00019)
Isoleucine biosynthesis, threonine => 2-oxobutanoate => isoleucine (M00570)
Leucine biosynthesis, 2-oxoisovalerate => 2-oxoisocaproate (M00432)
